One subsystem of AGORA2 Mycobacterium avium 104, a genome-scale metabolic model of Mycobacterium avium 104, version 2.01: 16 reactions and 23 genes.
Reactions are grouped by the subsystem they have in other AGORA2 strains.

reaction | equation | compartment | EC | gene rule | PMID
1,4-beta-D-Glucan glucohydrolase | cellobiose + H2O => 2 D-glucose | cytoplasm | 3.2.1.21 | WP_009979624.1 or MAV_RS23990 | -
beta-glucosidase (methyl-alpha-D-glucoside) | H2O + alpha-Methyl-D-glucoside <=> D-glucose + methanol | cytoplasm | 3.2.1.21 | MAV_RS23990 or WP_009979624.1 | -
beta-glucosidase | H2O + beta-Methylglucoside <=> D-glucose + methanol | cytoplasm | 3.2.1.21 | MAV_RS23990 or WP_009979624.1 | -
Maltose phosphorylase | Maltose + phosphate <=> beta D-Glucose 1-phosphate + D-glucose | cytoplasm | 2.4.1.8 | MAV_RS20870 and MAV_RS20870 | -
alpha,alpha-Trehalose:orthophosphate beta-D-glucosyltransferase | phosphate + Trehalose <=> beta D-Glucose 1-phosphate + D-glucose | cytoplasm | 2.4.1.64 | MAV_RS20870 and MAV_RS20870 | -
Sucrose:sucrose 1F-beta-D-fructosyltransferase | 2 Sucrose <=> 1F-beta-D-Fructosylsucrose + D-glucose | cytoplasm | - | WP_009975739.1 or MAV_RS07415 | -
glycogen phosphorylase | Glycogen + phosphate => D-Glucose 1-phosphate | cytoplasm | - | WP_011724216.1 or MAV_RS07405 | -
3 phospho D glyceroyl phosphate alpha D glucose 1 phosphate 6 phosphotransferase | 3-Phospho-D-glyceroyl phosphate + D-Glucose 1-phosphate <=> 3-Phospho-D-glycerate + Alpha-D-Glucose 1,6-bisphosphate | cytoplasm | - | MAV_RS18485 or WP_011724485.1 or WP_003874997.1 | -
alpha,alpha-trehalose-phosphate synthase (UDP-forming) | D-Glucose 6-phosphate + UDPglucose => H+ + alpha,alpha-Trehalose 6-phosphate + UDP | cytoplasm | 2.4.1.15 | MAV_RS03220 | -
trehalose-phosphatase | H2O + alpha,alpha-Trehalose 6-phosphate => phosphate + Trehalose | cytoplasm | 3.1.3.12 | MAV_RS20805 | -
maltose trehalose isomerase | Trehalose <=> Maltose | cytoplasm | 5.4.99.16 | MAV_RS24885 or WP_003874243.1 or WP_011723811.1 or MAV_RS15655 or WP_003876119.1 or MAV_RS04095 or WP_009974980.1 | -
Amylomaltase (maltotriose) | Maltose + maltotriose => D-glucose + Maltotetraose | cytoplasm | 2.4.1.25 | MAV_RS14000 | -
Amylomaltase (maltotetraose) | Maltose + Maltotetraose => D-glucose + maltopentaose | cytoplasm | 2.4.1.25 | MAV_RS14000 | -
Amylomaltase (maltopentaose) | Maltose + maltopentaose => D-glucose + Maltohexaose | cytoplasm | 2.4.1.25 | MAV_RS14000 | -
Amylomaltase (maltohexaose) | Maltose + Maltohexaose => D-glucose + maltoheptaose | cytoplasm | 2.4.1.25 | MAV_RS14000 | -
Alpha-Glucosidase | H2O + Maltose => 2 D-glucose | cytoplasm | 3.2.1.20 | MAV_RS08135 or MAV_RS21660 or WP_011726101.1 | -

Genes: MAV_RS14000, WP_009979624.1, MAV_RS23990, MAV_RS18485, WP_011724485.1, WP_003874997.1, WP_011724216.1, MAV_RS07405, MAV_RS08135, MAV_RS21660, WP_011726101.1, MAV_RS20870, MAV_RS24885, WP_003874243.1, WP_011723811.1, MAV_RS15655, WP_003876119.1, MAV_RS04095, WP_009974980.1, WP_009975739.1, MAV_RS07415, MAV_RS20805, MAV_RS03220

Subsystem: Starch and sucrose metabolism